UDP-alpha-D-glucuronate biosynthesis in Corynebacterium provencense

Class: Nucleotide-sugar biosynthesis. Proteins placed by automatic annotation (unreviewed entries).

Sub-pathway: UDP-alpha-D-glucuronate from UDP-alpha-D-glucose
Step 1 of 1: UDP-glucose 6-dehydrogenase (EC 1.1.1.22). Genes: rkpK (Csp1_27370, A0A2Z3YWZ2)
  UDP-alpha-D-glucose + 2 NAD(+) + H2O = UDP-alpha-D-glucuronate + 2 NADH + 3 H(+) [RHEA:23596]
